Aminoacyl-tRNA biosynthesis - Streptomyces galilaeus
KEGG pathway sgal00970
Organism: Streptomyces galilaeus (Prokaryotes > Bacteria > Actinomycetota > Streptomyces)
Projected from a reference pathway through KEGG orthologs, so not all of it need apply to this organism.
Class: Genetic Information Processing > Translation

Reactions
  L-Tyrosine => L-Tyrosyl-tRNA(Tyr). ATP + L-Tyrosine + tRNA(Tyr) <=> AMP + Diphosphate + L-Tyrosyl-tRNA(Tyr) (R02918, EC 6.1.1.1). Catalysed by tyrosyl-tRNA synthetase: CP966_07700.
  L-Alanine => L-Alanyl-tRNA. ATP + L-Alanine + tRNA(Ala) <=> AMP + Diphosphate + L-Alanyl-tRNA (R03038, EC 6.1.1.7). Catalysed by alanyl-tRNA synthetase: CP966_05840.
  L-Arginine => L-Arginyl-tRNA(Arg). ATP + L-Arginine + tRNA(Arg) <=> AMP + Diphosphate + L-Arginyl-tRNA(Arg) (R03646, EC 6.1.1.19). Catalysed by arginyl-tRNA synthetase: CP966_20895, CP966_24815.
  L-Asparaginyl-tRNA(Asn) => L-Aspartyl-tRNA(Asn). L-Asparaginyl-tRNA(Asn) + L-Glutamate + Orthophosphate + ADP <=> L-Aspartyl-tRNA(Asn) + L-Glutamine + ATP + H2O (R04212, EC 6.3.5.6). Catalysed by aspartyl-tRNA(Asn)/glutamyl-tRNA(Gln) amidotransferase subunit A: CP966_13495, gatA (CP966_25615); aspartyl-tRNA(Asn)/glutamyl-tRNA(Gln) amidotransferase subunit B: gatB (CP966_25625); aspartyl-tRNA(Asn)/glutamyl-tRNA(Gln) amidotransferase subunit C: gatC (CP966_25610).
  L-Cysteine => L-Cysteinyl-tRNA(Cys). ATP + L-Cysteine + tRNA(Cys) <=> AMP + Diphosphate + L-Cysteinyl-tRNA(Cys) (R03650, EC 6.1.1.16). Catalysed by cysteinyl-tRNA synthetase: CP966_16580.
  Glutaminyl-tRNA => L-Glutamyl-tRNA(Gln). Glutaminyl-tRNA + L-Glutamate + Orthophosphate + ADP <=> L-Glutamyl-tRNA(Gln) + L-Glutamine + ATP + H2O (R03905, EC 6.3.5.7). Catalysed by aspartyl-tRNA(Asn)/glutamyl-tRNA(Gln) amidotransferase subunit A: CP966_13495, gatA; aspartyl-tRNA(Asn)/glutamyl-tRNA(Gln) amidotransferase subunit B: gatB; aspartyl-tRNA(Asn)/glutamyl-tRNA(Gln) amidotransferase subunit C: gatC.
  Glycine => Glycyl-tRNA(Gly). ATP + Glycine + tRNA(Gly) <=> AMP + Diphosphate + Glycyl-tRNA(Gly) (R03654, EC 6.1.1.14). Catalysed by glycyl-tRNA synthetase: CP966_11515.
  L-Histidine => L-Histidyl-tRNA(His). ATP + L-Histidine + tRNA(His) <=> AMP + Diphosphate + L-Histidyl-tRNA(His) (R03655, EC 6.1.1.21). Catalysed by histidyl-tRNA synthetase: CP966_05870.
  L-Isoleucine => L-Isoleucyl-tRNA(Ile). ATP + L-Isoleucine + tRNA(Ile) <=> AMP + Diphosphate + L-Isoleucyl-tRNA(Ile) (R03656, EC 6.1.1.5). Catalysed by isoleucyl-tRNA synthetase: CP966_09215.
  L-Leucine => L-Leucyl-tRNA. ATP + L-Leucine + tRNA(Leu) <=> AMP + Diphosphate + L-Leucyl-tRNA (R03657, EC 6.1.1.4). Catalysed by leucyl-tRNA synthetase: CP966_11855.
  L-Lysine => L-Lysyl-tRNA. ATP + L-Lysine + tRNA(Lys) <=> AMP + Diphosphate + L-Lysyl-tRNA (R03658, EC 6.1.1.6). Catalysed by lysyl-tRNA synthetase, class I: CP966_20900; lysyl-tRNA synthetase, class II: CP966_20485.
  L-Methionine => L-Methionyl-tRNA. ATP + L-Methionine + tRNA(Met) <=> AMP + Diphosphate + L-Methionyl-tRNA (R03659, EC 6.1.1.10). Catalysed by methionyl-tRNA synthetase: CP966_18790.
  L-Methionyl-tRNA + 10-Formyltetrahydrofolate <=> Tetrahydrofolate + N-Formylmethionyl-tRNA (R03940, EC 2.1.2.9). Catalysed by methionyl-tRNA formyltransferase: CP966_05700, CP966_00720.
  L-Phenylalanine => L-Phenylalanyl-tRNA(Phe). ATP + L-Phenylalanine + tRNA(Phe) <=> AMP + Diphosphate + L-Phenylalanyl-tRNA(Phe) (R03660, EC 6.1.1.20). Catalysed by phenylalanyl-tRNA synthetase alpha chain: CP966_06375; phenylalanyl-tRNA synthetase beta chain: CP966_06370.
  L-Proline => L-Prolyl-tRNA(Pro). ATP + L-Proline + tRNA(Pro) <=> AMP + Diphosphate + L-Prolyl-tRNA(Pro) (R03661, EC 6.1.1.15). Catalysed by prolyl-tRNA synthetase: CP966_26600, CP966_26110.
  L-Serine => L-Seryl-tRNA(Ser). ATP + L-Serine + tRNA(Ser) <=> AMP + Diphosphate + L-Seryl-tRNA(Ser) (R03662, EC 6.1.1.11). Catalysed by seryl-tRNA synthetase: CP966_17890.
  L-Threonine => L-Threonyl-tRNA(Thr). ATP + L-Threonine + tRNA(Thr) <=> AMP + Diphosphate + L-Threonyl-tRNA(Thr) (R03663, EC 6.1.1.3). Catalysed by threonyl-tRNA synthetase: CP966_06005, thrS (CP966_18885).
  L-Tryptophan => L-Tryptophanyl-tRNA(Trp). ATP + L-Tryptophan + tRNA(Trp) <=> AMP + Diphosphate + L-Tryptophanyl-tRNA(Trp) (R03664, EC 6.1.1.2). Catalysed by tryptophanyl-tRNA synthetase: trpS (CP966_20755), trpS (CP966_22545).
  L-Valine => L-Valyl-tRNA(Val). ATP + L-Valine + tRNA(Val) <=> AMP + Diphosphate + L-Valyl-tRNA(Val) (R03665, EC 6.1.1.9). Catalysed by valyl-tRNA synthetase: CP966_12130.
  L-Aspartate => L-Aspartyl-tRNA(Asp). tRNA(Asp) + L-Aspartate + ATP <=> L-Aspartyl-tRNA(Asp) + Diphosphate + AMP (R05577, EC 6.1.1.12). Catalysed by aspartyl-tRNA synthetase: aspS (CP966_18745).
  L-Glutamate => L-Glutamyl-tRNA(Glu). tRNA(Glu) + L-Glutamate + ATP <=> L-Glutamyl-tRNA(Glu) + Diphosphate + AMP (R05578, EC 6.1.1.17). Catalysed by glutamyl-tRNA synthetase: CP966_25860.
  L-Serine => L-Seryl-tRNA(Sec). ATP + L-Serine + tRNA(Sec) <=> AMP + Diphosphate + L-Seryl-tRNA(Sec) (R08218, EC 6.1.1.11). Catalysed by seryl-tRNA synthetase: CP966_17890.

Other genes on the map
  CP966_15330: tRNA-Ala [K14218]
  CP966_11875: tRNA-Ala [K14218]
  CP966_11900: tRNA-Ala [K14218]
  CP966_18360: tRNA-Ala [K14218]
  CP966_12625: tRNA-Arg [K14219]
  CP966_15510: tRNA-Arg [K14219]
  CP966_24805: tRNA-Arg [K14219]
  CP966_17730: tRNA-Arg [K14219]
  CP966_11300: tRNA-Asn [K14220]
  CP966_11295: tRNA-Asn [K14220]
  CP966_17360: tRNA-Asp [K14221]
  CP966_17375: tRNA-Asp [K14221]
  CP966_06120: tRNA-Cys [K14222]
  CP966_14000: tRNA-Cys [K14222]
  CP966_14925: tRNA-Gln [K14223]
  CP966_25870: tRNA-Gln [K14223]
  CP966_25885: tRNA-Gln [K14223]
  CP966_17355: tRNA-Glu [K14224]
  CP966_25890: tRNA-Glu [K14224]
  CP966_25875: tRNA-Glu [K14224]
  CP966_25880: tRNA-Glu [K14224]
  CP966_06115: tRNA-Gly [K14225]
  CP966_12165: tRNA-Gly [K14225]
  CP966_17470: tRNA-Gly [K14225]
  CP966_17445: tRNA-Gly [K14225]
  CP966_19415: tRNA-Gly [K14225]
  CP966_17440: tRNA-Gly [K14225]
  CP966_13350: tRNA-His [K14226]
  CP966_18330: tRNA-Ile [K14227]
  CP966_30255: tRNA-Leu [K14228]
  CP966_14760: tRNA-Leu [K14228]
  CP966_08845: tRNA-Leu [K14228]
  CP966_18450: tRNA-Leu [K14228]
  CP966_06880: tRNA-Leu [K14228]
  CP966_13810: tRNA-Leu [K14228]
  CP966_17325: tRNA-Lys [K14229]
  CP966_13555: tRNA-Lys [K14229]
  CP966_13530: tRNA-Lys [K14229]
  CP966_13460: tRNA-Lys [K14229]
  CP966_00880: tRNA-Met [K14230]
  CP966_17245: tRNA-Met [K14230]
  CP966_24185: tRNA-Met [K14230]
  CP966_11290: tRNA-Met [K14230]
  CP966_21660: tRNA-Met [K14230]
  CP966_24195: tRNA-Met [K14230]
  CP966_17365: tRNA-Phe [K14231]
  CP966_19885: tRNA-Pro [K14232]
  CP966_31380: tRNA-Pro [K14232]
  CP966_31505: tRNA-Pro [K14232]
  CP966_31270: tRNA-Pro [K14232]
  CP966_12160: tRNA-Pro [K14232]
  CP966_17735: tRNA-Ser [K14233]
  CP966_17615: tRNA-Ser [K14233]
  CP966_17510: tRNA-Ser [K14233]
  CP966_17900: tRNA-Ser [K14233]
  CP966_17785: tRNA-Ser [K14233]
  CP966_16550: tRNA-Thr [K14234]
  CP966_21655: tRNA-Thr [K14234]
  CP966_26850: tRNA-Thr [K14234]
  CP966_20130: tRNA-Thr [K14234]
  CP966_21755: tRNA-Trp [K14235]
  CP966_00115: tRNA-Trp [K14235]
  CP966_21630: tRNA-Tyr [K14236]
  CP966_10650: tRNA-Val [K14237]
  CP966_06130: tRNA-Val [K14237]
  CP966_06065: tRNA-Val [K14237]
  CP966_06135: tRNA-Val [K14237]
  CP966_06125: tRNA-Val [K14237]
  CP966_06025: tRNA-Val [K14237]
